Organism: Chenopodium quinoa
Source: MapMan bin assignment (MapMan store resource 546)

Genes assigned to this bin (1):
- aur62025995-ra

MapMan bin: Nucleotide metabolism > purines > ribonucleotide (RN) anabolism > adenylosuccinate synthetase (PUR11)
Identifier: 6.1.1.10
Parent bin: Nucleotide metabolism > purines > ribonucleotide (RN) anabolism
